Tyrosine, Tryptophan, and Phenylalanine Metabolism in Cystobacter fuscus DSM 2262
Subsystem of EMBL GEMs Cystobacter fuscus DSM 2262, a genome-scale metabolic model of Cystobacter fuscus DSM 2262. It holds 21 reactions and 34 genes.
The model file names no subsystems; reactions are grouped by the subsystem or pathway that their identifiers have in BiGG, VMH, KEGG or MetaCyc, so a group may be only a fragment of its pathway.

reaction | equation | compartment | EC | gene rule | PMID
3-deoxy-D-arabino-heptulosonate 7-phosphate synthetase | D-Erythrose 4-phosphate + H2O + Phosphoenolpyruvate => 2-Dehydro-3-deoxy-D-arabino-heptonate 7-phosphate + Phosphate | cytosol | 2.5.1.54 | WP_002629957.1 or WP_002643334.1 or WP_020918361.1 | -
3-dehydroquinate synthase | 2-Dehydro-3-deoxy-D-arabino-heptonate 7-phosphate => 3-Dehydroquinate + Phosphate | cytosol | 4.2.3.4 | WP_002620792.1 or WP_002625325.1 or WP_002625452.1 | -
3-dehydroquinate dehydratase, irreversible | 3-Dehydroquinate => 3-Dehydroshikimate + H2O | cytosol | 4.2.1.10 | WP_002628386.1 or WP_002630092.1 | -
Shikimate dehydrogenase | 3-Dehydroshikimate + H+ + NADPH <=> NADP+ + Shikimate | cytosol | 1.1.1.282 | WP_002625326.1 or WP_002630180.1 | -
Shikimate kinase | ATP + Shikimate => ADP + H+ + Shikimate 5-phosphate | cytosol | 2.7.1.71 | WP_002625325.1 | -
3-phosphoshikimate 1-carboxyvinyltransferase | Phosphoenolpyruvate + Shikimate 5-phosphate <=> 5-O-(1-Carboxyvinyl)-3-phosphoshikimate + Phosphate | cytosol | 2.5.1.19 | WP_043434503.1 | -
Chorismate synthase | 5-O-(1-Carboxyvinyl)-3-phosphoshikimate => Chorismate + Phosphate | cytosol | 4.2.3.5 | WP_002625327.1 | -
Anthranilate synthase | Chorismate + L-Glutamine => Anthranilate + L-Glutamate + H+ + Pyruvate | cytosol | 4.1.3.27 | WP_002621116.1 or WP_002622898.1 or (WP_002622194.1 and WP_002622897.1) | -
Anthranilate phosphoribosyltransferase | Anthranilate + 5-Phospho-alpha-D-ribose 1-diphosphate => Diphosphate + N-(5-Phospho-D-ribosyl)anthranilate | cytosol | 2.4.2.18 | WP_002622898.1 or WP_002622922.1 | -
Phosphoribosylanthranilate isomerase (irreversible) | N-(5-Phospho-D-ribosyl)anthranilate => 1-(2-Carboxyphenylamino)-1-deoxy-D-ribulose 5-phosphate | cytosol | 5.3.1.24 | WP_002622920.1 | -
Indole-3-glycerol-phosphate synthase | 1-(2-Carboxyphenylamino)-1-deoxy-D-ribulose 5-phosphate + H+ => C'-(3-Indolyl)-glycerol 3-phosphate + CO2 + H2O | cytosol | 4.1.1.48 | WP_002622921.1 | -
Tryptophan synthase (indoleglycerol phosphate) | C'-(3-Indolyl)-glycerol 3-phosphate + L-Serine => Glyceraldehyde 3-phosphate + H2O + L-Tryptophan | cytosol | 4.2.1.20 | WP_002622919.1 or (WP_002622918.1 and WP_002622919.1) | -
Tryptophan synthase (indoleglycerol phosphate) | C'-(3-Indolyl)-glycerol 3-phosphate => Glyceraldehyde 3-phosphate + Indole | cytosol | 4.2.1.20 | WP_002622918.1 | -
Tryptophan synthase (indole) | Indole + L-Serine => H2O + L-Tryptophan | cytosol | 4.2.1.20 | WP_002622919.1 | -
Phenylalanine transaminase | 2-Oxoglutarate + L-Phenylalanine <=> L-Glutamate + Phenylpyruvate | cytosol | 2.6.1.9 | WP_002621837.1 or WP_002622144.1 or WP_002622354.1 or WP_002625998.1 or WP_002628411.1 or WP_002630354.1 or WP_002630665.1 or WP_043429989.1 or WP_043430066.1 or WP_043434361.1 | -
Tyrosine transaminase | 2-Oxoglutarate + L-Tyrosine <=> 3-(4-Hydroxyphenyl)pyruvate + L-Glutamate | cytosol | 2.6.1.1, 2.6.1.5, 2.6.1.57 | WP_002622144.1 or WP_002625998.1 or WP_002628411.1 or WP_002630354.1 or WP_002630665.1 or WP_043429989.1 or WP_043430066.1 or WP_043434361.1 | -
Chorismate mutase | Chorismate => Prephenate | cytosol | 5.4.99.5 | WP_002621816.1 or WP_002625136.1 or WP_002625137.1 | -
Prephenate dehydrogenase | NAD+ + Prephenate => 3-(4-Hydroxyphenyl)pyruvate + CO2 + NADH | cytosol | 1.3.1.12 | WP_002621816.1 | -
Prephenate dehydratase | H+ + Prephenate => CO2 + H2O + Phenylpyruvate | cytosol | 4.2.1.91 | WP_002625136.1 or WP_002625137.1 | -
Indole 3 pyruvate decarboxylase | H+ + Indolepyruvate <=> CO2 + Indole 3 acetaldehyde | cytosol | 4.1.1.74 | - | -
Indolepyruvate ferredoxin oxidoreductase | CoA + Indolepyruvate + Ferredoxin (oxidized form 4:2) <=> CO2 + H+ + Ferredoxin (reduced form 4:2) + S-2-(indol-3-yl)acetyl-CoA | cytosol | - | - | -

Genes: WP_002622898.1, WP_002622922.1, WP_002621116.1, WP_002622194.1, WP_002622897.1, WP_002621816.1, WP_002625136.1, WP_002625137.1, WP_002625327.1, WP_002629957.1, WP_002643334.1, WP_020918361.1, WP_002620792.1, WP_002625325.1, WP_002625452.1, WP_002628386.1, WP_002630092.1, WP_002622921.1, WP_002621837.1, WP_002622144.1, WP_002622354.1, WP_002625998.1, WP_002628411.1, WP_002630354.1, WP_002630665.1, WP_043429989.1, WP_043430066.1, WP_043434361.1, WP_002622920.1, WP_043434503.1, WP_002625326.1, WP_002630180.1, WP_002622919.1, WP_002622918.1